Organism: Streptomyces bathyalis. Proteins placed by automatic annotation (unreviewed entries).

Sub-pathway: L-leucine from 3-methyl-2-oxobutanoate
Step 1 of 4: 2-isopropylmalate synthase (EC 2.3.3.13). Genes: leuA (G4Z16_23995, A0A7T1WSA0)
  3-methyl-2-oxobutanoate + acetyl-CoA + H2O = (2S)-2-isopropylmalate + CoA + H(+) [RHEA:21524]
Step 2 of 4: 3-isopropylmalate dehydratase (EC 4.2.1.33). Genes: leuC (G4Z16_08130, A0A7T1T4R5), leuD (G4Z16_08125, A0A7T1T4S5), leuD (G4Z16_23095, A0A7T1WTP5), leuC (G4Z16_23090, A0A7T1WVB7)
  (2R,3S)-3-isopropylmalate = (2S)-2-isopropylmalate [RHEA:32287]
Step 3 of 4: 3-isopropylmalate dehydrogenase (EC 1.1.1.85). Genes: leuB (G4Z16_08250, A0A7T1T4T6), leuB (G4Z16_23075, A0A7T1T9D4)
  (2R,3S)-3-isopropylmalate + NAD(+) = 4-methyl-2-oxopentanoate + CO2 + NADH [RHEA:32271]
Step 4 of 4: branched-chain-amino-acid transaminase (EC 2.6.1.42). Genes: G4Z16_08245 (A0A7T1T4S8)
  L-leucine + 2-oxoglutarate = 4-methyl-2-oxopentanoate + L-glutamate [RHEA:18321]
  L-valine + 2-oxoglutarate = 3-methyl-2-oxobutanoate + L-glutamate [RHEA:24813]
  L-isoleucine + 2-oxoglutarate = (S)-3-methyl-2-oxopentanoate + L-glutamate [RHEA:24801]
Step 4 of 4: branched-chain-amino-acid transaminase (EC 2.6.1.42). Genes: ilvE (G4Z16_01640, A0A7T1WS30)
  L-isoleucine + 2-oxoglutarate = (S)-3-methyl-2-oxopentanoate + L-glutamate [RHEA:24801]
  L-leucine + 2-oxoglutarate = 4-methyl-2-oxopentanoate + L-glutamate [RHEA:18321]
  L-valine + 2-oxoglutarate = 3-methyl-2-oxobutanoate + L-glutamate [RHEA:24813]

Pathway: L-leucine biosynthesis (amino-acid biosynthesis) in Streptomyces bathyalis.
